anthocyanidin modification (Arabidopsis)

Organism: Zea mays NC358
Source: MaizeGDB_E2P2_NC358 E2P2 pathway table (computationally predicted pathway/genome database)

Steps:
1. cyanidin + UDP-α-D-glucose => cyanidin-3-O-β-D-glucoside + UDP + H+ (EC 2.4.1.115; RXN1F-775)
   enzyme: anthocyanidin 3-O-glucosyltransferase, encoded by Zm00037ab081580, Zm00037ab107760, Zm00037ab187090, Zm00037ab191900, Zm00037ab198690, Zm00037ab198780, Zm00037ab292260, Zm00037ab326570, Zm00037ab378260
2. cyanidin-3-O-β-D-glucoside + UDP-α-D-xylose => cyanidin 3-O-β-D-sambubioside + UDP + H+ (EC 2.4.2.51; RXN-15326)
   no enzyme is linked to this step in the database
3. cyanidin 3-O-β-D-sambubioside + (E)-4-coumaroyl-CoA + H+ => cyanidin 3-O-β-D-(p-coumaroyl)-sambubioside + coenzyme A (EC 2.3.1; RXN-15329)
   no enzyme is linked to this step in the database
4. cyanidin-3-O-β-D-glucoside + (E)-4-coumaroyl-CoA => cyanidin 3-O-β-D-p-coumaroylglucoside + coenzyme A (EC 2.3.1; RXN-15327)
   no enzyme is linked to this step in the database
   follows step 1
5. cyanidin 3-O-β-D-p-coumaroylglucoside + UDP-α-D-xylose => cyanidin 3-O-β-D-(p-coumaroyl)-sambubioside + UDP (EC 2.4.2; RXN-15328)
   no enzyme is linked to this step in the database
6. cyanidin 3-O-β-D-(p-coumaroyl)-sambubioside + UDP-α-D-glucose => cyanidin 3-O-[2"-O-(xylosyl)-6"-O-(p-coumaroyl) glucoside] 5-O-glucoside + UDP (EC 2.4.1; RXN-15330)
   no enzyme is linked to this step in the database
   follows step 3
7. cyanidin 3-O-[2"-O-(xylosyl)-6"-O-(p-coumaroyl) glucoside] 5-O-glucoside + malonyl-CoA + H+ => cyanidin 3-O-[2"-O-(xylosyl)-6"-O-(p-coumaroyl) glucoside] 5-O-malonylglucoside + coenzyme A (EC 2.3.1; RXN-15331)
   no enzyme is linked to this step in the database
8. cyanidin 3-O-[2"-O-(xylosyl)-6"-O-(p-coumaroyl) glucoside] 5-O-malonylglucoside + 1-O-sinapoyl-β-D-glucose => cyanidin 3-O-[2"-O-(2"'-O-(sinapoyl) xylosyl) 6"-O-(p-coumaroyl) glucoside] 5-O-[6""-O-(malonyl) glucoside + D-glucopyranose (EC 2.3.1; RXN-15332)
   no enzyme is linked to this step in the database
9. cyanidin 3-O-[2"-O-(2"'-O-(sinapoyl) xylosyl) 6"-O-(p-coumaroyl) glucoside] 5-O-[6""-O-(malonyl) glucoside + 1-O-sinapoyl-β-D-glucose => cyanidin 3-O-[2"-O-(2"'-O-(sinapoyl) xylosyl) 6"-O-(p-O-(glucosyl)-p-coumaroyl) glucoside] 5-O-[6""-O-(malonyl) glucoside + sinapate + H+ (EC 2.4.1; RXN-15333)
   no enzyme is linked to this step in the database

Genes (9): Zm00037ab081580, Zm00037ab107760, Zm00037ab187090, Zm00037ab191900, Zm00037ab198690, Zm00037ab198780, Zm00037ab292260, Zm00037ab326570, Zm00037ab378260

Identifier: PWY-7450
Synonyms: Arabidopsis anthocyanin A11 biosynthesis
Pathway class: Anthocyanin Biosynthesis
Linked pathways: cyanidin -> anthocyanin biosynthesis
Evidence in the reference record: experimental
References: PMID 20035037, 11830144, 15807784, 21899608, 17425720, 17292360, 17600138, 23298714

Summary (from the reference record of this pathway):
The phenylpropanoid biosynthesis (see phenylpropanoid biosynthesis, initial reactions, phenylpropanoid biosynthesis) generates a multitude of compounds involved in structural integrity, plant defense and interactions with the biotic and abiotic environment [PMID 20035037]. It is also the gateway to a number of phenylpropanoid derivatives, for instance flavonoids which fulfill important roles in the reproduction and survival of plants. The model plant Arabidopsis thaliana represents the most thoroughly researched plant in terms of elucidating the biosynthetic routes, enzymes, encoding genes and regulatory aspects of the diverse compound classes originating from the basic phenylpropanoids. Descendants of this compounds, e.g. simple anthocyanins are often further modified by sequential hydroxylation, methylation, glucosylation and acylation which often results in complex anthocyanin structures such as the main anthocyanin found in Arabidopsis, i.e. -O-(2 [PMID 11830144]. Such modifications are discussed as metabolic events which may alter light-absorption properties, stabilize pigments, effect water solubility, lower enzymatic degradation and enhance their bioavailability in diet. The pathway depicted above describes the biosynthetic route of this compound also referred to as A11 according to the classification of [PMID 15807784]. Although the various steps leading to A11 have been enzymatically characterized and the reaction sequence is supported by experimental data certain modifications may still occur in a different order, for instance the xylosylation [PMID 21899608] or early acylation [PMID 17425720] of cyanidin-3-O-β-D-glucoside which is illustrated by the fork in the pathway which eventually merges into the formation of -O-xylosyl) 6. Nevertheless, in general the biosynthetic route to A11 is thought to proceed in a defined order rather than in a network of reactions [PMID 17425720]. Oftentimes enzymes catalyzing modification steps in secondary metabolism are characterized by broad substrate specificity and may not be identifiable through sequence homology which requires variegated approaches including transcriptomics and metabolomics analyses [PMID 17425720, 15807784, 17292360, 15908604]. The xylosylation at C-2" and the coumaryolation at C-6" appear to be the first modifications of cyanidin-3-O-β-D-glucoside because cyanidin 3,5-di-O-β-D-glucoside is not a suitable acceptor for the corresponding cyanidin 2"-xylosyltransferase [PMID 21899608] and cyanidin 6"-coumaroyltransferase [PMID 17425720]. Following the 5-O-glucosylation of -O-xylosyl) 6 [PMID 15807784] malonysation of the 5-Oglucose moiety is next because the cyanidin 5-O-glucoside 6"-O-malonyltransferase (5MaT) does not accept more advanced modified cyanide where the coumaroyl group has been further glucosylated [PMID 17292360]. In vivo experiments with Arabidopsis mutants with a knocked out serine carboxypeptidase-like (SCPL) enzyme that catalyzes sinapoylation indicate that this is the second to last step in the A11 formation [PMID 17600138] which biosynthesis is finalized by an acylglucose dependent anthocyanin glucosyltransferase [PMID 23298714].
